Tricarboxylic acid cycle in Centipeda periodontii DSM 2778

Class: Carbohydrate metabolism. Proteins placed by automatic annotation (unreviewed entries).

Sub-pathway: (S)-malate from fumarate
Step 1 of 1: fumarate hydratase (EC 4.2.1.2). Genes: fumC (HMPREF9081_0820, F5RKN5)
  (S)-malate = fumarate + H2O [RHEA:12460]

Sub-pathway: succinate from succinyl-CoA (ligase route)
Step 1 of 1: succinate--CoA ligase (ADP-forming) (EC 6.2.1.5); succinate--CoA ligase (GDP-forming) (EC 6.2.1.4). Genes: sucC (HMPREF9081_0281, F5RJ46), sucD (HMPREF9081_0282, F5RJ47)
  succinate + ATP + CoA = succinyl-CoA + ADP + phosphate [RHEA:17661]
  GTP + succinate + CoA = succinyl-CoA + GDP + phosphate [RHEA:22120]
